Membrane Lipid Metabolism in Halorhodospira halophila SL1
Subsystem of EMBL GEMs Halorhodospira halophila SL1, a genome-scale metabolic model of Halorhodospira halophila SL1. It holds 40 reactions and 16 genes.
The model file names no subsystems; reactions are grouped by the subsystem or pathway that their identifiers have in BiGG, VMH, KEGG or MetaCyc, so a group may be only a fragment of its pathway.

1. Acetyl-CoA C-acetyltransferase (ACACT1r), EC 2.3.1.9
   2 Acetyl-CoA <=> Acetoacetyl-CoA + Coenzyme A  (cytosol)
   Genes: WP_011814471.1

2. Acetyl-CoA C-acyltransferase (butanoyl-CoA) (r) (ACACT2r), EC 2.3.1.9
   Acetyl-CoA + Butanoyl-CoA <=> 3-Oxohexanoyl-CoA + Coenzyme A  (cytosol)
   Genes: WP_011814471.1

3. Acetyl-CoA carboxylase (ACCOAC), EC 6.4.1.2
   Acetyl-CoA + ATP + Bicarbonate => ADP + H+ + Malonyl-CoA + Phosphate  (cytosol)
   Genes: WP_011814232.1 and WP_011814588.1 and WP_011815120.1 and WP_011815121.1

4. Malonyl-CoA-ACP transacylase (MCOATA), EC 2.3.1.86
   Acyl carrier protein + Malonyl-CoA <=> Coenzyme A + Malonyl-[acyl-carrier protein]  (cytosol)
   Genes: WP_011814032.1 or (WP_011814030.1 and WP_011814032.1)

5. Fatty acid biosynthesis (n-C12:0) (C120SN)
   Acetoacetyl-ACP + 14 H+ + 4 Malonyl-[acyl-carrier protein] + 10 Nicotinamide adenine dinucleotide phosphate - reduced => 4 Acyl carrier protein + 4 CO2 + Dodecanoyl-ACP (n-C12:0ACP) + 5 H2O + 10 Nicotinamide adenine dinucleotide phosphate  (cytosol)
   Genes: (WP_011812835.1 and WP_011812836.1 and WP_011813407.1 and WP_011814031.1) or (WP_011812835.1 and WP_011813407.1 and WP_011814031.1 and WP_081432237.1) or (WP_011812836.1 and WP_011813407.1 and WP_011814031.1 and WP_011814246.1) or (WP_011813407.1 and WP_011814031.1 and WP_011814246.1 and WP_081432237.1)

6. Acetyl-CoA ACP transacylase (ACOATA), EC 2.3.1.86
   Acyl carrier protein + Acetyl-CoA <=> Acetyl-ACP + Coenzyme A  (cytosol)
   Genes: WP_011812836.1 or WP_011814033.1 or WP_081432237.1 or (WP_011814030.1 and WP_011814033.1)

7. Beta-ketoacyl-ACP synthase (KAS14), EC 2.3.1.86
   Acetyl-ACP + H+ + Malonyl-[acyl-carrier protein] => Acyl carrier protein + Acetoacetyl-ACP + CO2  (cytosol)
   Genes: WP_011812836.1 or WP_081432237.1

8. Fatty acid biosynthesis (n-C14:0) (C140SN)
   Acetoacetyl-ACP + 17 H+ + 5 Malonyl-[acyl-carrier protein] + 12 Nicotinamide adenine dinucleotide phosphate - reduced => 5 Acyl carrier protein + 5 CO2 + 6 H2O + Myristoyl-ACP (n-C14:0ACP) + 12 Nicotinamide adenine dinucleotide phosphate  (cytosol)
   Genes: (WP_011812835.1 and WP_011812836.1 and WP_011813407.1 and WP_011814031.1) or (WP_011812835.1 and WP_011813407.1 and WP_011814031.1 and WP_081432237.1) or (WP_011812836.1 and WP_011813407.1 and WP_011814031.1 and WP_011814246.1) or (WP_011813407.1 and WP_011814031.1 and WP_011814246.1 and WP_081432237.1)

9. Fatty acid biosynthesis (n-C14:1) (C141SN)
   Acetoacetyl-ACP + 16 H+ + 5 Malonyl-[acyl-carrier protein] + 11 Nicotinamide adenine dinucleotide phosphate - reduced => 5 Acyl carrier protein + 5 CO2 + 6 H2O + 11 Nicotinamide adenine dinucleotide phosphate + Cis-tetradec-7-enoyl-[acyl-carrier protein] (n-C14:1)  (cytosol)
   Genes: WP_011812835.1 and WP_011812836.1 and WP_011813407.1 and WP_011814031.1 and WP_011814246.1

10. Fatty acid biosynthesis (n-C16:0) (C160SN)
   Acetoacetyl-ACP + 20 H+ + 6 Malonyl-[acyl-carrier protein] + 14 Nicotinamide adenine dinucleotide phosphate - reduced => 6 Acyl carrier protein + 6 CO2 + 7 H2O + 14 Nicotinamide adenine dinucleotide phosphate + Palmitoyl-ACP (n-C16:0ACP)  (cytosol)
   Genes: (WP_011812835.1 and WP_011812836.1 and WP_011813407.1 and WP_011814031.1) or (WP_011812835.1 and WP_011813407.1 and WP_011814031.1 and WP_081432237.1) or (WP_011812836.1 and WP_011813407.1 and WP_011814031.1 and WP_011814246.1) or (WP_011813407.1 and WP_011814031.1 and WP_011814246.1 and WP_081432237.1)

11. Fatty acid biosynthesis (n-C16:1) (C161SN)
   Acetoacetyl-ACP + 19 H+ + 6 Malonyl-[acyl-carrier protein] + 13 Nicotinamide adenine dinucleotide phosphate - reduced => 6 Acyl carrier protein + 6 CO2 + 7 H2O + Cis-hexadec-9-enoyl-[acyl-carrier protein] (n-C16:1) + 13 Nicotinamide adenine dinucleotide phosphate  (cytosol)
   Genes: WP_011812835.1 and WP_011812836.1 and WP_011813407.1 and WP_011814031.1 and WP_011814246.1

12. Fatty acid biosynthesis (n-C18:1) (C181SN)
   Acetoacetyl-ACP + 22 H+ + 7 Malonyl-[acyl-carrier protein] + 15 Nicotinamide adenine dinucleotide phosphate - reduced => 7 Acyl carrier protein + 7 CO2 + 8 H2O + 15 Nicotinamide adenine dinucleotide phosphate + Cis-octadec-11-enoyl-[acyl-carrier protein] (n-C18:1)  (cytosol)
   Genes: WP_011812835.1 and WP_011812836.1 and WP_011813407.1 and WP_011814031.1 and WP_011814246.1 and WP_081432237.1

13. 3-hydroxy-myristoyl-ACP synthesis (KAS16)
   Dodecanoyl-ACP (n-C12:0ACP) + 2 H+ + Malonyl-[acyl-carrier protein] + Nicotinamide adenine dinucleotide phosphate - reduced => (R)-3-Hydroxytetradecanoyl-[acyl-carrier protein] + Acyl carrier protein + CO2 + Nicotinamide adenine dinucleotide phosphate  (cytosol)
   Genes: (WP_011812836.1 and WP_011814031.1) or (WP_011814031.1 and WP_081432237.1)

14. Beta-ketoacyl-ACP synthase (2) (KAS15), EC 2.3.1.180
   Acetyl-CoA + H+ + Malonyl-[acyl-carrier protein] => Acetoacetyl-ACP + CO2 + Coenzyme A  (cytosol)
   Genes: WP_011814033.1 or WP_081432237.1

15. Malonyl-ACP decarboxylase (MACPD), EC 4.1.1.87
   H+ + Malonyl-[acyl-carrier protein] => Acetyl-ACP + CO2  (cytosol)
   Genes: WP_011812836.1 or WP_081432237.1

16. Acyl-CoA dehydrogenase (butanoyl-CoA) (ACOAD1f), EC 1.3.99.3
   Butanoyl-CoA + Flavin adenine dinucleotide oxidized <=> Crotonoyl-CoA + Flavin adenine dinucleotide reduced  (cytosol)
   Genes: WP_011814282.1

17. Acyl-CoA dehydrogenase (hexanoyl-CoA) (ACOAD2f), EC 1.3.99.3
   Flavin adenine dinucleotide oxidized + Hexanoyl-CoA (n-C6:0CoA) <=> Flavin adenine dinucleotide reduced + Trans-Hex-2-enoyl-CoA  (cytosol)
   Genes: WP_011814282.1

18. 3-hydroxyacyl-CoA dehydratase (3-hydroxyhexanoyl-CoA) (ECOAH2), EC 4.2.1.74
   (S)-3-Hydroxyhexanoyl-CoA <=> H2O + Trans-Hex-2-enoyl-CoA  (cytosol)

19. Acyl-CoA dehydrogenase (octanoyl-CoA) (ACOAD3f), EC 1.3.99.3
   Flavin adenine dinucleotide oxidized + Octanoyl-CoA (n-C8:0CoA) <=> Flavin adenine dinucleotide reduced + Trans-Oct-2-enoyl-CoA  (cytosol)
   Genes: WP_011814282.1

20. 3-hydroxyacyl-CoA dehydratase (3-hydroxyoctanoyl-CoA) (ECOAH3), EC 4.2.1.74
   (S)-3-Hydroxyoctanoyl-CoA <=> H2O + Trans-Oct-2-enoyl-CoA  (cytosol)

21. Acyl-CoA dehydrogenase (decanoyl-CoA) (ACOAD4f), EC 1.3.99.3
   Decanoyl-CoA (n-C10:0CoA) + Flavin adenine dinucleotide oxidized <=> Trans-Dec-2-enoyl-CoA + Flavin adenine dinucleotide reduced  (cytosol)
   Genes: WP_011814282.1

22. 3-hydroxyacyl-CoA dehydratase (3-hydroxydecanoyl-CoA) (ECOAH4), EC 4.2.1.74
   (S)-3-Hydroxydecanoyl-CoA <=> Trans-Dec-2-enoyl-CoA + H2O  (cytosol)

23. Acyl-CoA dehydrogenase (dodecanoyl-CoA) (ACOAD5f), EC 1.3.99.3
   Dodecanoyl-CoA (n-C12:0CoA) + Flavin adenine dinucleotide oxidized => Trans-Dodec-2-enoyl-CoA + Flavin adenine dinucleotide reduced  (cytosol)
   Genes: WP_011814282.1

24. 3-hydroxyacyl-CoA dehydratase (3-hydroxydodecanoyl-CoA) (ECOAH5), EC 4.2.1.74
   (S)-3-Hydroxydodecanoyl-CoA <=> Trans-Dodec-2-enoyl-CoA + H2O  (cytosol)

25. Acyl-CoA dehydrogenase (tetradecanoyl-CoA) (ACOAD6f), EC 1.3.99.3
   Flavin adenine dinucleotide oxidized + Tetradecanoyl-CoA (n-C14:0CoA) <=> Flavin adenine dinucleotide reduced + Trans-Tetradec-2-enoyl-CoA  (cytosol)
   Genes: WP_011814282.1

26. 3-cis-2-trans-enoyl-CoA isomerase (CTECOAI6), EC 5.3.3.8
   Tetradecenoyl-CoA (n-C14:1CoA) <=> Trans-Tetradec-2-enoyl-CoA  (cytosol)
   Genes: WP_049751669.1

27. 3-hydroxyacyl-CoA dehydratase (3-hydroxytetradecanoyl-CoA) (ECOAH6), EC 4.2.1.74
   (S)-3-Hydroxytetradecanoyl-CoA <=> H2O + Trans-Tetradec-2-enoyl-CoA  (cytosol)

28. Acyl-CoA dehydrogenase (hexadecanoyl-CoA) (ACOAD7f), EC 1.3.99.3
   Flavin adenine dinucleotide oxidized + Palmitoyl-CoA (n-C16:0CoA) <=> Flavin adenine dinucleotide reduced + Trans-Hexadec-2-enoyl-CoA  (cytosol)
   Genes: WP_011814282.1

29. 3-cis-2-trans-enoyl-CoA isomerase (CTECOAI7), EC 5.3.3.8
   Hexadecenoyl-CoA (n-C16:1CoA) <=> Trans-Hexadec-2-enoyl-CoA  (cytosol)
   Genes: WP_049751669.1

30. 3-hydroxyacyl-CoA dehydratase (3-hydroxyhexadecanoyl-CoA) (ECOAH7), EC 4.2.1.74
   (S)-3-Hydroxyhexadecanoyl-CoA <=> H2O + Trans-Hexadec-2-enoyl-CoA  (cytosol)

31. Acyl-CoA dehydrogenase (octadecanoyl-CoA) (ACOAD8f)
   Flavin adenine dinucleotide oxidized + Stearoyl-CoA (n-C18:0CoA) <=> Flavin adenine dinucleotide reduced + Trans-Octadec-2-enoyl-CoA  (cytosol)
   Genes: WP_011814282.1

32. 3-cis-2-trans-enoyl-CoA isomerase (CTECOAI8), EC 5.3.3.8
   Octadecenoyl-CoA (n-C18:1CoA) <=> Trans-Octadec-2-enoyl-CoA  (cytosol)
   Genes: WP_049751669.1

33. 3-hydroxyacyl-CoA dehydrogenase (3-oxohexanoyl-CoA) (HACD2i), EC 1.1.1.35
   (S)-3-Hydroxyhexanoyl-CoA + Nicotinamide adenine dinucleotide => 3-Oxohexanoyl-CoA + H+ + Nicotinamide adenine dinucleotide - reduced  (cytosol)
   Genes: WP_049751669.1

34. 3-hydroxyacyl-CoA dehydrogenase (3-oxooctanoyl-CoA) (HACD3i), EC 1.1.1.35
   (S)-3-Hydroxyoctanoyl-CoA + Nicotinamide adenine dinucleotide => 3-Oxooctanoyl-CoA + H+ + Nicotinamide adenine dinucleotide - reduced  (cytosol)
   Genes: WP_049751669.1

35. 3-hydroxyacyl-CoA dehydrogenase (3-oxodecanoyl-CoA) (HACD4i), EC 1.1.1.35
   (S)-3-Hydroxydecanoyl-CoA + Nicotinamide adenine dinucleotide => 3-Oxodecanoyl-CoA + H+ + Nicotinamide adenine dinucleotide - reduced  (cytosol)
   Genes: WP_049751669.1

36. 3-hydroxyacyl-CoA dehydrogenase (3-oxododecanoyl-CoA) (HACD5i), EC 1.1.1.35
   (S)-3-Hydroxydodecanoyl-CoA + Nicotinamide adenine dinucleotide => 3-Oxododecanoyl-CoA + H+ + Nicotinamide adenine dinucleotide - reduced  (cytosol)
   Genes: WP_049751669.1

37. 3-hydroxyacyl-CoA dehydrogenase (3-oxotetradecanoyl-CoA) (HACD6i), EC 1.1.1.35
   (S)-3-Hydroxytetradecanoyl-CoA + Nicotinamide adenine dinucleotide => 3-Oxotetradecanoyl-CoA + H+ + Nicotinamide adenine dinucleotide - reduced  (cytosol)
   Genes: WP_049751669.1

38. 3-hydroxyacyl-CoA dehydrogenase (3-oxohexadecanoyl-CoA) (HACD7i), EC 1.1.1.35
   (S)-3-Hydroxyhexadecanoyl-CoA + Nicotinamide adenine dinucleotide => 3-Oxohexadecanoyl-CoA + H+ + Nicotinamide adenine dinucleotide - reduced  (cytosol)
   Genes: WP_049751669.1

39. 3-hydroxyacyl-CoA dehydrogenase (3-oxooctadecanoyl-CoA), peroxisomal (HACD8), EC 1.1.1.35
   3-Oxooctadecanoyl-CoA + H+ + Nicotinamide adenine dinucleotide - reduced <=> (S)-3-Hydroxyoctadecanoyl-CoA + Nicotinamide adenine dinucleotide  (cytosol)

40. 3-hydroxyacyl-CoA dehydrogenase (3-oxooctadecanoyl-CoA) (HACD8i), EC 1.1.1.35
   (S)-3-Hydroxyoctadecanoyl-CoA + Nicotinamide adenine dinucleotide => 3-Oxooctadecanoyl-CoA + H+ + Nicotinamide adenine dinucleotide - reduced  (cytosol)
   Genes: WP_049751669.1

Genes: WP_011814471.1, WP_011814232.1, WP_011814588.1, WP_011815120.1, WP_011815121.1, WP_011814282.1, WP_011812836.1, WP_011814033.1, WP_081432237.1, WP_011814030.1, WP_011812835.1, WP_011813407.1, WP_011814031.1, WP_011814246.1, WP_049751669.1, WP_011814032.1